Organism: Monascus purpureus. Proteins placed by automatic annotation (unreviewed entries).

Sub-pathway: succinate from succinyl-CoA (ligase route)
Step 1 of 1: succinate--CoA ligase (ADP-forming) (EC 6.2.1.5). Genes: TCA9 (MPDQ_008041, A0A507QUX6), TCA8 (MPDQ_005047, A0A507QZ61)
  succinate + ATP + CoA = succinyl-CoA + ADP + phosphate [RHEA:17661]

Sub-pathway: fumarate from succinate (eukaryal route)
Step 1 of 1: succinate dehydrogenase (EC 1.3.5.1). Genes: SDH1 (MPDQ_005209, A0A507QWM0), SDH2 (MPDQ_006075, A0A507QXE9)
  a quinone + succinate = fumarate + a quinol [RHEA:40523]

Not placed at a step:
Other members. Genes: MPDQ_000521 (A0A507R5H3)

Pathway: tricarboxylic acid cycle (carbohydrate metabolism) in Monascus purpureus.
